Organism: Lachancea meyersii CBS 8951. Proteins placed by automatic annotation (unreviewed entries).

Sub-pathway: S-adenosylmethioninamine from S-adenosyl-L-methionine
Step 1 of 1: adenosylmethionine decarboxylase (EC 4.1.1.50). Genes: LAME_0D09604G (A0A1G4JB95)
  S-adenosyl-L-methionine + H(+) = S-adenosyl 3-(methylsulfanyl)propylamine + CO2 [RHEA:15981]

Pathway: S-adenosylmethioninamine biosynthesis (amine and polyamine biosynthesis) in Lachancea meyersii CBS 8951.
